EMBL GEMs Parvularcula oceani JLT2013: Cell Envelope Biosynthesis
Organism: Parvularcula oceani JLT2013
128 reactions and 53 genes.
The model file names no subsystems; reactions are grouped by the subsystem or pathway that their identifiers have in BiGG, VMH, KEGG or MetaCyc, so a group may be only a fragment of its pathway.

reaction | equation | compartment | EC | gene rule | PMID
3OAR40: 3-oxoacyl-[acyl-carrier-protein] reductase (n-C4:0) | Acetoacetyl-ACP + H+ + NADPH ⇌ (3R)-3-Hydroxyacyl-[acyl-carrier protein] + NADP+ | cytosol | 1.1.1.100 | WP_031553263.1 or WP_031554902.1 or WP_031555347.1 or WP_031555523.1 | -
3HAD40: 3-hydroxyacyl-[acyl-carrier-protein] dehydratase (n-C4:0) | (3R)-3-Hydroxyacyl-[acyl-carrier protein] → But-2-enoyl-[acyl-carrier protein] + H2O | cytosol | 4.2.1.58 | WP_051881454.1 or WP_081871564.1 | -
EAR40x: Enoyl-[acyl-carrier-protein] reductase (NADH) (n-C4:0) | But-2-enoyl-[acyl-carrier protein] + H+ + NADH → Butyryl-ACP (n-C4:0ACP) + NAD+ | cytosol | 2.3.1.- | WP_031550100.1 | -
3OAS60: 3-oxoacyl-[acyl-carrier-protein] synthase (n-C6:0) | Butyryl-ACP (n-C4:0ACP) + H+ + Malonyl-[acyl-carrier protein] → 3-Oxohexanoyl-[acyl-carrier protein] + Acyl carrier protein + CO2 | cytosol | 2.3.1.86 | WP_031549692.1 or WP_031550095.1 or WP_031550940.1 or WP_031553269.1 | -
3OAR60: 3-oxoacyl-[acyl-carrier-protein] reductase (n-C6:0) | 3-Oxohexanoyl-[acyl-carrier protein] + H+ + NADPH ⇌ (R)-3-Hydroxyhexanoyl-[acyl-carrier protein] + NADP+ | cytosol | 2.3.1.86 | WP_031553263.1 or WP_031554902.1 or WP_031555347.1 or WP_031555523.1 | -
3HAD60: 3-hydroxyacyl-[acyl-carrier-protein] dehydratase (n-C6:0) | (R)-3-Hydroxyhexanoyl-[acyl-carrier protein] → H2O + Trans-Hex-2-enoyl-[acyl-carrier protein] | cytosol | 4.2.1.59 | WP_051881454.1 or WP_081871564.1 | -
EAR60x: Enoyl-[acyl-carrier-protein] reductase (NADH) (n-C6:0) | H+ + NADH + Trans-Hex-2-enoyl-[acyl-carrier protein] → Hexanoyl-ACP (n-C6:0ACP) + NAD+ | cytosol | 2.3.1.- | WP_031550100.1 | -
3OAS80: 3-oxoacyl-[acyl-carrier-protein] synthase (n-C8:0) | H+ + Hexanoyl-ACP (n-C6:0ACP) + Malonyl-[acyl-carrier protein] → 3-Oxooctanoyl-[acyl-carrier protein] + Acyl carrier protein + CO2 | cytosol | 2.3.1.86 | WP_031549692.1 or WP_031550095.1 or WP_031550940.1 or WP_031553269.1 | -
3OAR80: 3-oxoacyl-[acyl-carrier-protein] reductase (n-C8:0) | 3-Oxooctanoyl-[acyl-carrier protein] + H+ + NADPH ⇌ (R)-3-Hydroxyoctanoyl-[acyl-carrier protein] + NADP+ | cytosol | 2.3.1.86 | WP_031553263.1 or WP_031554902.1 or WP_031555347.1 or WP_031555523.1 | -
3HAD80: 3-hydroxyacyl-[acyl-carrier-protein] dehydratase (n-C8:0) | (R)-3-Hydroxyoctanoyl-[acyl-carrier protein] → H2O + Trans-Oct-2-enoyl-[acyl-carrier protein] | cytosol | 4.2.1.59 | WP_051881454.1 or WP_081871564.1 | -
EAR80x: Enoyl-[acyl-carrier-protein] reductase (NADH) (n-C8:0) | H+ + NADH + Trans-Oct-2-enoyl-[acyl-carrier protein] → NAD+ + Octanoyl-ACP (n-C8:0ACP) | cytosol | 2.3.1.- | WP_031550100.1 | -
3OAS100: 3-oxoacyl-[acyl-carrier-protein] synthase (n-C10:0) | H+ + Malonyl-[acyl-carrier protein] + Octanoyl-ACP (n-C8:0ACP) → 3-Oxodecanoyl-[acyl-carrier protein] + Acyl carrier protein + CO2 | cytosol | 2.3.1.86 | WP_031549692.1 or WP_031550095.1 or WP_031550940.1 or WP_031553269.1 | -
3OAR100: 3-oxoacyl-[acyl-carrier-protein] reductase (n-C10:0) | 3-Oxodecanoyl-[acyl-carrier protein] + H+ + NADPH ⇌ (R)-3-Hydroxydecanoyl-[acyl-carrier protein] + NADP+ | cytosol | 2.3.1.86 | WP_031553263.1 or WP_031554902.1 or WP_031555347.1 or WP_031555523.1 | -
3HAD100: 3-hydroxyacyl-[acyl-carrier-protein] dehydratase (n-C10:0) | (R)-3-Hydroxydecanoyl-[acyl-carrier protein] → H2O + Trans-Dec-2-enoyl-[acyl-carrier protein] | cytosol | 4.2.1.59 | WP_051881454.1 or WP_081871564.1 | -
EAR100x: Enoyl-[acyl-carrier-protein] reductase (NADH) (n-C10:0) | H+ + NADH + Trans-Dec-2-enoyl-[acyl-carrier protein] → Decanoyl-ACP (n-C10:0ACP) + NAD+ | cytosol | 2.3.1.- | WP_031550100.1 | -
3OAS120: 3-oxoacyl-[acyl-carrier-protein] synthase (n-C12:0) | Decanoyl-ACP (n-C10:0ACP) + H+ + Malonyl-[acyl-carrier protein] → 3-Oxododecanoyl-[acyl-carrier protein] + Acyl carrier protein + CO2 | cytosol | 2.3.1.86 | WP_031549692.1 or WP_031550095.1 or WP_031550940.1 or WP_031553269.1 | -
3OAR120: 3-oxoacyl-[acyl-carrier-protein] reductase (n-C12:0) | 3-Oxododecanoyl-[acyl-carrier protein] + H+ + NADPH ⇌ (R)-3-Hydroxydodecanoyl-[acyl-carrier protein] + NADP+ | cytosol | 2.3.1.86 | WP_031553263.1 or WP_031554902.1 or WP_031555347.1 or WP_031555523.1 | -
3HAD120: 3-hydroxyacyl-[acyl-carrier-protein] dehydratase (n-C12:0) | (R)-3-Hydroxydodecanoyl-[acyl-carrier protein] → H2O + Trans-Dodec-2-enoyl-[acyl-carrier protein] | cytosol | 4.2.1.59 | WP_051881454.1 or WP_081871564.1 | -
EAR120x: Enoyl-[acyl-carrier-protein] reductase (NADH) (n-C12:0) | H+ + NADH + Trans-Dodec-2-enoyl-[acyl-carrier protein] → Dodecanoyl-ACP (n-C12:0ACP) + NAD+ | cytosol | 2.3.1.- | WP_031550100.1 | -
3OAS140: 3-oxoacyl-[acyl-carrier-protein] synthase (n-C14:0) | Dodecanoyl-ACP (n-C12:0ACP) + H+ + Malonyl-[acyl-carrier protein] → 3-Oxotetradecanoyl-[acyl-carrier protein] + Acyl carrier protein + CO2 | cytosol | 2.3.1.86 | WP_031549692.1 or WP_031550095.1 or WP_031550940.1 or WP_031553269.1 | -
3OAR140: 3-oxoacyl-[acyl-carrier-protein] reductase (n-C14:0) | 3-Oxotetradecanoyl-[acyl-carrier protein] + H+ + NADPH ⇌ (R)-3-Hydroxytetradecanoyl-[acyl-carrier protein] + NADP+ | cytosol | 2.3.1.86 | WP_031553263.1 or WP_031554902.1 or WP_031555347.1 or WP_031555523.1 | -
3HAD140: 3-hydroxyacyl-[acyl-carrier-protein] dehydratase (n-C14:0) | (R)-3-Hydroxytetradecanoyl-[acyl-carrier protein] → H2O + Trans-Tetradec-2-enoyl-[acyl-carrier protein] | cytosol | 4.2.1.59 | WP_051881454.1 or WP_081871564.1 | -
EAR140x: Enoyl-[acyl-carrier-protein] reductase (NADH) (n-C14:0) | H+ + NADH + Trans-Tetradec-2-enoyl-[acyl-carrier protein] → Myristoyl-ACP (n-C14:0ACP) + NAD+ | cytosol | 2.3.1.- | WP_031550100.1 | -
3OAS160: 3-oxoacyl-[acyl-carrier-protein] synthase (n-C16:0) | H+ + Malonyl-[acyl-carrier protein] + Myristoyl-ACP (n-C14:0ACP) → 3-Oxohexadecanoyl-[acyl-carrier protein] + Acyl carrier protein + CO2 | cytosol | 2.3.1.86 | WP_031549692.1 or WP_031550095.1 or WP_031550940.1 or WP_031553269.1 | -
3OAR160: 3-oxoacyl-[acyl-carrier-protein] reductase (n-C16:0) | 3-Oxohexadecanoyl-[acyl-carrier protein] + H+ + NADPH ⇌ R-3-hydroxypalmitoyl-[acyl-carrier protein] + NADP+ | cytosol | 2.3.1.86 | WP_031553263.1 or WP_031554902.1 or WP_031555347.1 or WP_031555523.1 | -
3HAD160: 3-hydroxyacyl-[acyl-carrier-protein] dehydratase (n-C16:0) | R-3-hydroxypalmitoyl-[acyl-carrier protein] → H2O + Trans-Hexadec-2-enoyl-[acyl-carrier protein] | cytosol | 4.2.1.59 | WP_051881454.1 or WP_081871564.1 | -
EAR160x: Enoyl-[acyl-carrier-protein] reductase (NADH) (n-C16:0) | H+ + NADH + Trans-Hexadec-2-enoyl-[acyl-carrier protein] → NAD+ + Palmitoyl-ACP (n-C16:0ACP) | cytosol | 1.3.1.9 | WP_031550100.1 | -
3OAS180: 3-oxoacyl-[acyl-carrier-protein] synthase (n-C18:0) | H+ + Malonyl-[acyl-carrier protein] + Palmitoyl-ACP (n-C16:0ACP) → 3-Oxooctadecanoyl-[acyl-carrier protein] + Acyl carrier protein + CO2 | cytosol | 2.3.1.41 | WP_031549692.1 or WP_031550095.1 or WP_031550940.1 or WP_031553269.1 | -
3OAR180: 3-oxoacyl-[acyl-carrier-protein] reductase (n-C18:0) | 3-Oxooctadecanoyl-[acyl-carrier protein] + H+ + NADPH ⇌ (R)-3-Hydroxyoctadecanoyl-[acyl-carrier protein] + NADP+ | cytosol | 1.1.1.100 | WP_031553263.1 or WP_031554902.1 or WP_031555347.1 or WP_031555523.1 | -
3HAD180: 3-hydroxyacyl-[acyl-carrier-protein] dehydratase (n-C18:0) | (R)-3-Hydroxyoctadecanoyl-[acyl-carrier protein] → H2O + Trans-octadec-2-enoyl-[acyl-carrier protein] | cytosol | 4.2.1.61 | WP_051881454.1 or WP_081871564.1 | -
EAR180x: Enoyl-[acyl-carrier-protein] reductase (NADH) (n-C18:0) | H+ + NADH + Trans-octadec-2-enoyl-[acyl-carrier protein] → NAD+ + Octadecanoyl-ACP (n-C18:0ACP) | cytosol | 1.3.1.9 | WP_031550100.1 | -
EAR180y: Enoyl-[acyl-carrier-protein] reductase (NADPH) (n-C18:0) | H+ + NADPH + Trans-octadec-2-enoyl-[acyl-carrier protein] → NADP+ + Octadecanoyl-ACP (n-C18:0ACP) | cytosol | 1.3.1.10 | WP_031550100.1 | -
AACPS1: Acyl-[acyl-carrier-protein] synthetase (n-C14:0) | Acyl carrier protein + ATP + Tetradecanoate (n-C14:0) → AMP + Myristoyl-ACP (n-C14:0ACP) + Diphosphate | cytosol | 6.2.1.20 | WP_031552447.1 or WP_051881319.1 or (WP_031553266.1 and WP_051881319.1) | -
AACPS2: Acyl-[acyl-carrier-protein] synthetase  (n-C14:1) | Acyl carrier protein + ATP + Tetradecenoate (n-C14:1) → AMP + Diphosphate + Cis-tetradec-7-enoyl-[acyl-carrier protein] (n-C14:1) | cytosol | 6.2.1.20 | WP_031552447.1 or WP_051881319.1 or (WP_031553266.1 and WP_051881319.1) | -
3OAS161: 3-oxoacyl-[acyl-carrier-protein] synthase (n-C16:1) | H+ + Malonyl-[acyl-carrier protein] + Cis-tetradec-7-enoyl-[acyl-carrier protein] (n-C14:1) → 3-oxo-cis-palm-9-eoyl-[acyl-carrier protein] + Acyl carrier protein + CO2 | cytosol | 2.3.1.41 | WP_031549692.1 or WP_031550095.1 or WP_031550940.1 or WP_031553269.1 | -
3OAR161: 3-oxoacyl-[acyl-carrier-protein] reductase (n-C16:1) | 3-oxo-cis-palm-9-eoyl-[acyl-carrier protein] + H+ + NADPH → (R)-3-hydroxy-cis-palm-9-eoyl-[acyl-carrier protein] + NADP+ | cytosol | 1.1.1.100 | WP_031553263.1 or WP_031554902.1 or WP_031555347.1 or WP_031555523.1 | -
3HAD161: 3-hydroxyacyl-[acyl-carrier-protein] dehydratase (n-C16:1) | (R)-3-hydroxy-cis-palm-9-eoyl-[acyl-carrier protein] → H2O + Trans-3-cis-9-palmitoleoyl-[acyl-carrier protein] | cytosol | 4.2.1.61 | WP_051881454.1 or WP_081871564.1 | -
EAR161x: Enoyl-[acyl-carrier-protein] reductase (NADH) (n-C16:1) | H+ + NADH + Trans-3-cis-9-palmitoleoyl-[acyl-carrier protein] → Cis-hexadec-9-enoyl-[acyl-carrier protein] (n-C16:1) + NAD+ | cytosol | 1.3.1.9 | WP_031550100.1 | -
3OAS181: 3-oxoacyl-[acyl-carrier-protein] synthase (n-C18:1) | H+ + Cis-hexadec-9-enoyl-[acyl-carrier protein] (n-C16:1) + Malonyl-[acyl-carrier protein] → 3-oxo-cis-vacc-11-enoyl-[acyl-carrier protein] + Acyl carrier protein + CO2 | cytosol | 2.3.1.179 | WP_031549692.1 or WP_031550095.1 or WP_031550940.1 or WP_031553269.1 | -
3OAR181: 3-oxoacyl-[acyl-carrier-protein] reductase (n-C18:1) | 3-oxo-cis-vacc-11-enoyl-[acyl-carrier protein] + H+ + NADPH → (R)-3-hydroxy-cis-vacc-11-enoyl-[acyl-carrier protein] + NADP+ | cytosol | 1.1.1.100 | WP_031553263.1 or WP_031554902.1 or WP_031555347.1 or WP_031555523.1 | -
3HAD181: 3-hydroxyacyl-[acyl-carrier-protein] dehydratase (n-C18:1) | (R)-3-hydroxy-cis-vacc-11-enoyl-[acyl-carrier protein] → H2O + Trans-3-cis-11-vacceoyl-[acyl-carrier protein] | cytosol | 4.2.1.61 | WP_051881454.1 or WP_081871564.1 | -
EAR181x: Enoyl-[acyl-carrier-protein] reductase (NADH) (n-C18:1) | H+ + NADH + Trans-3-cis-11-vacceoyl-[acyl-carrier protein] → NAD+ + Cis-octadec-11-enoyl-[acyl-carrier protein] (n-C18:1) | cytosol | 1.3.1.9 | WP_031550100.1 | -
EAR181y: Enoyl-[acyl-carrier-protein] reductase (NADPH) (n-C18:1) | H+ + NADPH + Trans-3-cis-11-vacceoyl-[acyl-carrier protein] → NADP+ + Cis-octadec-11-enoyl-[acyl-carrier protein] (n-C18:1) | cytosol | 1.3.1.10 | WP_031550100.1 | -
AACPS3: Acyl-[acyl-carrier-protein] synthetase  (n-C16:0) | Acyl carrier protein + ATP + Hexadecanoate (n-C16:0) → AMP + Palmitoyl-ACP (n-C16:0ACP) + Diphosphate | cytosol | 6.2.1.20 | WP_031552447.1 or WP_051881319.1 or (WP_031553266.1 and WP_051881319.1) | -
AACPS4: Acyl-[acyl-carrier-protein] synthetase  (n-C16:1) | Acyl carrier protein + ATP + Hexadecenoate (n-C16:1) → AMP + Cis-hexadec-9-enoyl-[acyl-carrier protein] (n-C16:1) + Diphosphate | cytosol | - | WP_031552447.1 or WP_051881319.1 or (WP_031553266.1 and WP_051881319.1) | -
AACPS5: Acyl-[acyl-carrier-protein] synthetase  (n-C18:1) | Acyl carrier protein + ATP + Octadecenoate (n-C18:1) → AMP + Cis-octadec-11-enoyl-[acyl-carrier protein] (n-C18:1) + Diphosphate | cytosol | - | WP_031552447.1 or WP_051881319.1 or (WP_031553266.1 and WP_051881319.1) | -
AACPS6: Acyl-[acyl-carrier-protein] synthetase  (n-C18:0) | Acyl carrier protein + ATP + Octadecanoate (n-C18:0) → AMP + Octadecanoyl-ACP (n-C18:0ACP) + Diphosphate | cytosol | 6.2.1.20 | WP_031552447.1 or (WP_031553266.1 and WP_051881319.1) | -
AACPS7: Acyl-[acyl-carrier-protein] synthetase  (n-C12:0) | Acyl carrier protein + ATP + Dodecanoate (n-C12:0) → AMP + Dodecanoyl-ACP (n-C12:0ACP) + Diphosphate | cytosol | 6.2.1. | WP_031552447.1 or (WP_031553266.1 and WP_051881319.1) | -
AACPS8: Acyl-[acyl-carrier-protein] synthetase  (n-C10:0) | Acyl carrier protein + ATP + Decanoate (n-C10:0) → AMP + Decanoyl-ACP (n-C10:0ACP) + Diphosphate | cytosol | 6.2.1.20 | WP_031552447.1 or (WP_031553266.1 and WP_051881319.1) | -
AACPS9: Acyl-[acyl-carrier-protein] synthetase  (n-C8:0) | Acyl carrier protein + ATP + Octanoate (n-C8:0) → AMP + Octanoyl-ACP (n-C8:0ACP) + Diphosphate | cytosol | 6.2.1. | WP_031552447.1 or (WP_031553266.1 and WP_051881319.1) | -
EAR161y: Enoyl-[acyl-carrier-protein] reductase (NADPH) (n-C16:1) | H+ + NADPH + Trans-3-cis-9-palmitoleoyl-[acyl-carrier protein] → Cis-hexadec-9-enoyl-[acyl-carrier protein] (n-C16:1) + NADP+ | cytosol | 1.3.1.10 | WP_031550100.1 | -
EAR160y: Enoyl-[acyl-carrier-protein] reductase (NADPH) (n-C16:0) | H+ + NADPH + Trans-Hexadec-2-enoyl-[acyl-carrier protein] → NADP+ + Palmitoyl-ACP (n-C16:0ACP) | cytosol | 1.3.1.10 | WP_031550100.1 | -
EAR140y: Enoyl-[acyl-carrier-protein] reductase (NADPH) (n-C14:0) | H+ + NADPH + Trans-Tetradec-2-enoyl-[acyl-carrier protein] → Myristoyl-ACP (n-C14:0ACP) + NADP+ | cytosol | 2.3.1.86 | WP_031550100.1 | -
EAR120y: Enoyl-[acyl-carrier-protein] reductase (NADPH) (n-C12:0) | H+ + NADPH + Trans-Dodec-2-enoyl-[acyl-carrier protein] → Dodecanoyl-ACP (n-C12:0ACP) + NADP+ | cytosol | 2.3.1.86 | WP_031550100.1 | -
EAR100y: Enoyl-[acyl-carrier-protein] reductase (NADPH) (n-C10:0) | H+ + NADPH + Trans-Dec-2-enoyl-[acyl-carrier protein] → Decanoyl-ACP (n-C10:0ACP) + NADP+ | cytosol | 2.3.1.86 | WP_031550100.1 | -
T2DECAI: Trans-2-decenoyl-ACP isomerase | Trans-Dec-2-enoyl-[acyl-carrier protein] ⇌ Cis-dec-3-enoyl-[acyl-carrier protein] (n-C10:1) | cytosol | - | WP_051881454.1 or WP_081871564.1 | -
3OAS121: 3-oxoacyl-[acyl-carrier-protein] synthase (n-C12:1) | Cis-dec-3-enoyl-[acyl-carrier protein] (n-C10:1) + H+ + Malonyl-[acyl-carrier protein] → 3-oxo-cis-dodec-5-enoyl-[acyl-carrier protein] + Acyl carrier protein + CO2 | cytosol | 2.3.1.41 | WP_031549692.1 or WP_031550095.1 or WP_031550940.1 or WP_031553269.1 | -
3OAR121: 3-oxoacyl-[acyl-carrier-protein] reductase (n-C12:1) | 3-oxo-cis-dodec-5-enoyl-[acyl-carrier protein] + H+ + NADPH → (R)-3-hydroxy-cis-dodec-5-enoyl-[acyl-carrier protein] + NADP+ | cytosol | 1.1.1.100 | WP_031553263.1 or WP_031554902.1 or WP_031555347.1 or WP_031555523.1 | -
3HAD121: 3-hydroxyacyl-[acyl-carrier-protein] dehydratase (n-C12:1) | (R)-3-hydroxy-cis-dodec-5-enoyl-[acyl-carrier protein] → H2O + Trans-3-cis-5-dodecenoyl-[acyl-carrier protein] | cytosol | 4.2.1.61 | WP_051881454.1 or WP_081871564.1 | -
EAR121x: Enoyl-[acyl-carrier-protein] reductase (NADH) (n-C12:1) | H+ + NADH + Trans-3-cis-5-dodecenoyl-[acyl-carrier protein] → Cis-dodec-5-enoyl-[acyl-carrier protein] (n-C12:1) + NAD+ | cytosol | 1.3.1.9 | WP_031550100.1 | -
3OAS141: 3-oxoacyl-[acyl-carrier-protein] synthase (n-C14:1) | Cis-dodec-5-enoyl-[acyl-carrier protein] (n-C12:1) + H+ + Malonyl-[acyl-carrier protein] → 3-oxo-cis-myristol-7-eoyl-[acyl-carrier protein] + Acyl carrier protein + CO2 | cytosol | 2.3.1.41 | WP_031549692.1 or WP_031550095.1 or WP_031550940.1 or WP_031553269.1 | -
3OAR141: 3-oxoacyl-[acyl-carrier-protein] reductase (n-C14:1) | 3-oxo-cis-myristol-7-eoyl-[acyl-carrier protein] + H+ + NADPH → (R)-3-hydroxy-cis-myristol-7-eoyl-[acyl-carrier protein] + NADP+ | cytosol | 1.1.1.100 | WP_031553263.1 or WP_031554902.1 or WP_031555347.1 or WP_031555523.1 | -
3HAD141: 3-hydroxyacyl-[acyl-carrier-protein] dehydratase (n-C14:1) | (R)-3-hydroxy-cis-myristol-7-eoyl-[acyl-carrier protein] → H2O + Trans-3-cis-7-myristoleoyl-[acyl-carrier protein] | cytosol | 4.2.1.61 | WP_051881454.1 or WP_081871564.1 | -
EAR141x: Enoyl-[acyl-carrier-protein] reductase (NADH) (n-C14:1) | H+ + NADH + Trans-3-cis-7-myristoleoyl-[acyl-carrier protein] → NAD+ + Cis-tetradec-7-enoyl-[acyl-carrier protein] (n-C14:1) | cytosol | 1.3.1.9 | WP_031550100.1 | -
EAR141y: Enoyl-[acyl-carrier-protein] reductase (NADPH) (n-C14:1) | H+ + NADPH + Trans-3-cis-7-myristoleoyl-[acyl-carrier protein] → NADP+ + Cis-tetradec-7-enoyl-[acyl-carrier protein] (n-C14:1) | cytosol | 1.3.1.10 | WP_031550100.1 | -
EAR121y: Enoyl-[acyl-carrier-protein] reductase (NADPH) (n-C12:1) | H+ + NADPH + Trans-3-cis-5-dodecenoyl-[acyl-carrier protein] → Cis-dodec-5-enoyl-[acyl-carrier protein] (n-C12:1) + NADP+ | cytosol | 1.3.1.10 | WP_031550100.1 | -
EAR80y: Enoyl-[acyl-carrier-protein] reductase (NADPH) (n-C8:0) | H+ + NADPH + Trans-Oct-2-enoyl-[acyl-carrier protein] → NADP+ + Octanoyl-ACP (n-C8:0ACP) | cytosol | 2.3.1.86 | WP_031550100.1 | -
EAR60y: Enoyl-[acyl-carrier-protein] reductase (NADPH) (n-C6:0) | H+ + NADPH + Trans-Hex-2-enoyl-[acyl-carrier protein] → Hexanoyl-ACP (n-C6:0ACP) + NADP+ | cytosol | 2.3.1.86 | WP_031550100.1 | -
EAR40y: Enoyl-[acyl-carrier-protein] reductase (NADPH) (n-C4:0) | But-2-enoyl-[acyl-carrier protein] + H+ + NADPH → Butyryl-ACP (n-C4:0ACP) + NADP+ | cytosol | 2.3.1.86 | WP_031550100.1 | -
ALAALAr: D-alanine-D-alanine ligase (reversible) | 2 D-Alanine + ATP ⇌ ADP + D-Alanyl-D-alanine + H+ + Phosphate | cytosol | 6.3.2.4 | WP_031551062.1 | -
UGMDDS: UDP-N-acetylmuramoyl-L-alanyl-D-glutamyl-meso-2,6-diaminopimeloyl-D-alanyl-D-alanine synthetase | D-Alanyl-D-alanine + ATP + UDP-N-acetylmuramoyl-L-alanyl-D-gamma-glutamyl-meso-2,6-diaminopimelate → ADP + H+ + Phosphate + UDP-N-acetylmuramoyl-L-alanyl-D-glutamyl-meso-2,6-diaminopimeloyl-D-alanyl-D-alanine | cytosol | 6.3.2.10 | WP_031551081.1 | -
PAPPT3: Phospho-N-acetylmuramoyl-pentapeptide-transferase (meso-2,6-diaminopimelate) | Undecaprenyl phosphate + UDP-N-acetylmuramoyl-L-alanyl-D-glutamyl-meso-2,6-diaminopimeloyl-D-alanyl-D-alanine → Undecaprenyl-diphospho-N-acetylmuramoyl-L-alanyl-D-glutamyl-meso-2,6-diaminopimeloyl-D-alanyl-D-alanine + UMP | cytosol | 2.7.8.13 | WP_031551078.1 | -
UAGPT3: UDP-N-acetylglucosamine-N-acetylmuramyl-(pentapeptide)pyrophosphoryl-undecaprenol N-acetylglucosamine transferase | UDP-N-acetyl-D-glucosamine + Undecaprenyl-diphospho-N-acetylmuramoyl-L-alanyl-D-glutamyl-meso-2,6-diaminopimeloyl-D-alanyl-D-alanine → H+ + Undecaprenyl-diphospho-N-acetylmuramoyl-(N-acetylglucosamine)-L-ala-D-glu-meso-2,6-diaminopimeloyl-D-ala-D-ala + UDP | cytosol | 2.4.1.227 | WP_051881565.1 | -
UAAGMDt: PBP substrate translocator | Undecaprenyl-diphospho-N-acetylmuramoyl-(N-acetylglucosamine)-L-ala-D-glu-meso-2,6-diaminopimeloyl-D-ala-D-ala [cytosol] ⇌ Undecaprenyl-diphospho-N-acetylmuramoyl-(N-acetylglucosamine)-L-ala-D-glu-meso-2,6-diaminopimeloyl-D-ala-D-ala [extracellular space] | several | - | - | -
FACOAL100t2pp: Fatty-acid-CoA ligase (decanoate transport via vectoral Co-A coupling) | ATP [cytosol] + CoA [cytosol] + Decanoate (n-C10:0) [periplasm] + H+ [periplasm] → AMP [cytosol] + Decanoyl-CoA (n-C10:0CoA) [cytosol] + H+ [cytosol] + Diphosphate [cytosol] | several | - | WP_031552777.1 or WP_031554561.1 or WP_031555144.1 or WP_036767059.1 or WP_051881897.1 | -
FACOAE100: Fatty-acid-CoA thioesterase (decanoate) | Decanoyl-CoA (n-C10:0CoA) + H2O → CoA + Decanoate (n-C10:0) + H+ | cytosol | 3.1.2.2 | WP_031552890.1 or WP_031553973.1 | -
FACOAL120t2pp: Fatty-acid-CoA ligase (dodecanoate transport via vectoral Co-A coupling) | ATP [cytosol] + CoA [cytosol] + Dodecanoate (n-C12:0) [periplasm] + H+ [periplasm] → AMP [cytosol] + Dodecanoyl-CoA (n-C12:0CoA) [cytosol] + H+ [cytosol] + Diphosphate [cytosol] | several | - | WP_031552777.1 or WP_031554561.1 or WP_031555144.1 or WP_036767059.1 or WP_051881897.1 | -
FACOAE120: Fatty-acid-CoA thioesterase (dodecanoate) | Dodecanoyl-CoA (n-C12:0CoA) + H2O → CoA + Dodecanoate (n-C12:0) + H+ | cytosol | 3.1.2.2 | WP_031552890.1 or WP_031553973.1 | -
FACOAL140t2pp: Fatty-acid-CoA ligase (tetradecanoate transport via vectoral Co-A coupling) | ATP [cytosol] + CoA [cytosol] + H+ [periplasm] + Tetradecanoate (n-C14:0) [periplasm] → AMP [cytosol] + H+ [cytosol] + Diphosphate [cytosol] + Tetradecanoyl-CoA (n-C14:0CoA) [cytosol] | several | - | WP_031552777.1 or WP_031554561.1 or WP_031555144.1 or WP_036767059.1 or WP_051881897.1 | -
FACOAE140: Fatty-acid-CoA thioesterase (tetradecanoate) | H2O + Tetradecanoyl-CoA (n-C14:0CoA) → CoA + H+ + Tetradecanoate (n-C14:0) | cytosol | 3.1.2.2 | WP_031550150.1 or WP_031552890.1 or WP_031553973.1 | -
FACOAL141t2pp: Fatty-acid-CoA ligase (tetradecenoate transport via vectoral Co-A coupling) | ATP [cytosol] + CoA [cytosol] + H+ [periplasm] + Tetradecenoate (n-C14:1) [periplasm] → AMP [cytosol] + H+ [cytosol] + Diphosphate [cytosol] + Tetradecenoyl-CoA (n-C14:1CoA) [cytosol] | several | - | WP_031552777.1 or WP_031554561.1 or WP_031555144.1 or WP_036767059.1 or WP_051881897.1 | -
FACOAE141: Fatty-acid-CoA thioesterase (tetradecenoate) | H2O + Tetradecenoyl-CoA (n-C14:1CoA) → CoA + H+ + Tetradecenoate (n-C14:1) | cytosol | - | WP_031552890.1 or WP_031553973.1 | -
FACOAL160t2pp: Fatty-acid-CoA ligase (hexadecanoate transport via vectoral Co-A coupling) | ATP [cytosol] + CoA [cytosol] + H+ [periplasm] + Hexadecanoate (n-C16:0) [periplasm] → AMP [cytosol] + H+ [cytosol] + Palmitoyl-CoA (n-C16:0CoA) [cytosol] + Diphosphate [cytosol] | several | - | WP_031552777.1 or WP_031554561.1 or WP_031555144.1 or WP_036767059.1 or WP_051881897.1 | -
FACOAE160: Fatty-acid-CoA thioesterase (hexadecanoate) | H2O + Palmitoyl-CoA (n-C16:0CoA) → CoA + H+ + Hexadecanoate (n-C16:0) | cytosol | 3.1.2.22 | WP_031550150.1 or WP_031552890.1 or WP_031553973.1 | -
FACOAL161t2pp: Fatty-acid-CoA ligase (hexadecenoate transport via vectoral Co-A coupling) | ATP [cytosol] + CoA [cytosol] + H+ [periplasm] + Hexadecenoate (n-C16:1) [periplasm] → AMP [cytosol] + H+ [cytosol] + Hexadecenoyl-CoA (n-C16:1CoA) [cytosol] + Diphosphate [cytosol] | several | - | WP_031552777.1 or WP_031554561.1 or WP_031555144.1 or WP_036767059.1 or WP_051881897.1 | -
FACOAE161: Fatty-acid-CoA thioesterase (hexadecenoate) | H2O + Hexadecenoyl-CoA (n-C16:1CoA) → CoA + H+ + Hexadecenoate (n-C16:1) | cytosol | - | WP_031550150.1 or WP_031552890.1 or WP_031553973.1 | -
FACOAL180t2pp: Fatty-acid-CoA ligase (octadecanoate transport via vectoral Co-A coupling) | ATP [cytosol] + CoA [cytosol] + H+ [periplasm] + Octadecanoate (n-C18:0) [periplasm] → AMP [cytosol] + H+ [cytosol] + Diphosphate [cytosol] + Stearoyl-CoA (n-C18:0CoA) [cytosol] | several | - | WP_031552777.1 or WP_031554561.1 or WP_031555144.1 or WP_036767059.1 or WP_051881897.1 | -
FACOAE180: Fatty-acid-CoA thioesterase (octadecanoate) | H2O + Stearoyl-CoA (n-C18:0CoA) → CoA + H+ + Octadecanoate (n-C18:0) | cytosol | 3.1.2.2 | WP_031552890.1 or WP_031553973.1 | -
FACOAL181t2pp: Fatty-acid-CoA ligase (octadecenoate transport via vectoral Co-A coupling) | ATP [cytosol] + CoA [cytosol] + H+ [periplasm] + Octadecenoate (n-C18:1) [periplasm] → AMP [cytosol] + H+ [cytosol] + Octadecenoyl-CoA (n-C18:1CoA) [cytosol] + Diphosphate [cytosol] | several | - | WP_031552777.1 or WP_031554561.1 or WP_031555144.1 or WP_036767059.1 or WP_051881897.1 | -
FACOAE181: Fatty-acid-CoA thioesterase (octadecenoate) | H2O + Octadecenoyl-CoA (n-C18:1CoA) → CoA + H+ + Octadecenoate (n-C18:1) | cytosol | - | WP_031552890.1 or WP_031553973.1 | -
FACOAL60t2pp: Fatty-acid-CoA ligase (hexanoate transport via vectoral Co-A coupling) | ATP [cytosol] + CoA [cytosol] + H+ [periplasm] + Hexanoate (n-C6:0) [periplasm] → AMP [cytosol] + H+ [cytosol] + Hexanoyl-CoA (n-C6:0CoA) [cytosol] + Diphosphate [cytosol] | several | - | WP_031552777.1 or WP_031554561.1 or WP_031555144.1 or WP_036767059.1 or WP_051881897.1 | -
FACOAE60: Fatty-acid-CoA thioesterase (hexanoate) | H2O + Hexanoyl-CoA (n-C6:0CoA) → CoA + H+ + Hexanoate (n-C6:0) | cytosol | - | WP_031552890.1 or WP_031553973.1 | -
FACOAL80t2pp: Fatty-acid-CoA ligase (octanoate transport via vectoral Co-A coupling) | ATP [cytosol] + CoA [cytosol] + H+ [periplasm] + Octanoate (n-C8:0) [periplasm] → AMP [cytosol] + H+ [cytosol] + Octanoyl-CoA (n-C8:0CoA) [cytosol] + Diphosphate [cytosol] | several | - | WP_031552777.1 or WP_031554561.1 or WP_031555144.1 or WP_036767059.1 or WP_051881897.1 | -
FACOAE80: Fatty-acid-CoA thioesterase (octanoate) | H2O + Octanoyl-CoA (n-C8:0CoA) → CoA + H+ + Octanoate (n-C8:0) | cytosol | - | WP_031552890.1 or WP_031553973.1 | -
G1PACT: Glucosamine-1-phosphate N-acetyltransferase | Acetyl-CoA + D-Glucosamine 1-phosphate → N-Acetyl-D-glucosamine 1-phosphate + CoA + H+ | cytosol | 2.3.1.157 | WP_031552720.1 or WP_031554589.1 | -
UAGDP: UDP-N-acetylglucosamine diphosphorylase | N-Acetyl-D-glucosamine 1-phosphate + H+ + UTP → Diphosphate + UDP-N-acetyl-D-glucosamine | cytosol | 2.7.7.23 | WP_031552720.1 or WP_031554589.1 | -
UAGCVT: UDP-N-acetylglucosamine 1-carboxyvinyltransferase | Phosphoenolpyruvate + UDP-N-acetyl-D-glucosamine → Phosphate + UDP-N-acetyl-3-O-(1-carboxyvinyl)-D-glucosamine | cytosol | 2.5.1.7 | WP_031551612.1 | -
UAPGR: UDP-N-acetylenolpyruvoylglucosamine reductase | H+ + NADPH + UDP-N-acetyl-3-O-(1-carboxyvinyl)-D-glucosamine → NADP+ + UDP-N-acetylmuramate | cytosol | 1.3.1.98 | WP_031551064.1 | -
UAMAS: UDP-N-acetylmuramoyl-L-alanine synthetase | L-Alanine + ATP + UDP-N-acetylmuramate → ADP + H+ + Phosphate + UDP-N-acetylmuramoyl-L-alanine | cytosol | 6.3.2.8 | WP_031551067.1 | -
UAMAGS: UDP-N-acetylmuramoyl-L-alanyl-D-glutamate synthetase | ATP + D-Glutamate + UDP-N-acetylmuramoyl-L-alanine → ADP + H+ + Phosphate + UDP-N-acetylmuramoyl-L-alanyl-D-glutamate | cytosol | 6.3.2.9 | WP_031554580.1 | -
UAAGDS: UDP-N-acetylmuramoyl-L-alanyl-D-glutamyl-meso-2,6-diaminopimelate synthetase | Meso-2,6-Diaminoheptanedioate + ATP + UDP-N-acetylmuramoyl-L-alanyl-D-glutamate → ADP + H+ + Phosphate + UDP-N-acetylmuramoyl-L-alanyl-D-gamma-glutamyl-meso-2,6-diaminopimelate | cytosol | 6.3.2.13 | WP_031551084.1 | -
G1PCTYT: Alpha-D-glucose cytidylyltransferase | CTP + D-Glucose 1-phosphate + H+ ⇌ Diphosphate + CDP-glucose | cytosol | 2.7.7.33 | WP_031549746.1 | -
CDPGLC46DH: CDP glucose 4 6 dehydratase | CDP-glucose → H2O + CDP-4-dehydro-6-deoxy-D-glucose | cytosol | 4.2.1.45 | - | -
CDP4D6DGLCRx: CDP 4 dehydro 6 deoxyglucose reductase | H+ + NADH + CDP-4-dehydro-6-deoxy-D-glucose → H2O + NAD+ + CDP-4-dehydro-3-6-dideoxy-D-glucose | cytosol | - | - | -
CDPABEQS: CDP abequose synthase | H+ + NADH + CDP-4-dehydro-3-6-dideoxy-D-glucose → NAD+ + CDP-abequose | cytosol | - | - | -
UDCPAT: Abequosyl transferase | CDP-abequose + Undecaprenyl diphosphate galactose-rhamnose-mannose → CDP + H+ + Undecaprenyl diphosphate galactose-rhamnose-mannose-abequose | cytosol | - | - | -
OACT: O-antigen Acetyl-Transferase | Acetyl-CoA + Undecaprenyl diphosphate galactose-rhamnose-mannose-abequose → CoA + Undecaprenyl diphosphate galactose-rhamnose-mannose-abequose-acetyl | cytosol | - | - | -
G1PTT: Glucose-1-phosphate thymidylyltransferase | DTTP + D-Glucose 1-phosphate + H+ → DTDPglucose + Diphosphate | cytosol | 2.7.7.24 | WP_031549746.1 or WP_081871403.1 | -
TDPGDH: DTDPglucose 4,6-dehydratase | DTDPglucose → DTDP-4-dehydro-6-deoxy-D-glucose + H2O | cytosol | 4.2.1.46 | WP_031550125.1 or WP_051881418.1 or WP_081871383.1 or WP_081871561.1 or WP_081871624.1 | -
TDPDRE: DTDP-4-dehydrorhamnose 3,5-epimerase | DTDP-4-dehydro-6-deoxy-D-glucose → DTDP-4-dehydro-6-deoxy-L-mannose | cytosol | 5.1.3.13 | WP_051881457.1 | -
TDPDRR: DTDP-4-dehydrorhamnose reductase | DTDP-4-dehydro-6-deoxy-L-mannose + H+ + NADPH → DTDP-L-rhamnose + NADP+ | cytosol | 1.1.1.133 | WP_031550128.1 | -
UDCPRT: Rhamnosyl transferase | DTDP-L-rhamnose + Undecaprenyl diphosphate galactose → DTDP + H+ + Undecaprenyl diphosphate galactose-rhamnose | cytosol | - | - | -
UDCPMT: Mannosyl transferase | GDP-D-mannose + Undecaprenyl diphosphate galactose-rhamnose → GDP + H+ + Undecaprenyl diphosphate galactose-rhamnose-mannose | cytosol | - | - | -
GALUi: UTP-glucose-1-phosphate uridylyltransferase (irreversible) | D-Glucose 1-phosphate + H+ + UTP → Diphosphate + UDPglucose | cytosol | 2.7.7.9 | WP_031551389.1 | -
UDPGD: UDPglucose 6-dehydrogenase | H2O + 2 NAD+ + UDPglucose → 3 H+ + 2 NADH + UDP-D-glucuronate | cytosol | 1.1.1.22 | WP_031549757.1 | -
GF6PTA: Glutamine-fructose-6-phosphate transaminase | D-Fructose 6-phosphate + L-Glutamine → D-Glucosamine 6-phosphate + L-Glutamate | cytosol | 2.6.1.16 | WP_031554591.1 | -
PGAMT: Phosphoglucosamine mutase | D-Glucosamine 1-phosphate ⇌ D-Glucosamine 6-phosphate | cytosol | 5.4.2.10 | WP_031554217.1 | -
GLUR: Glutamate racemase | D-Glutamate ⇌ L-Glutamate | cytosol | 5.1.1.3 | - | -
MDDCP1ex: Murein D,D-carboxypeptidase (murein5px4p) (periplasm) | H2O + Two disacharide linked murein units, pentapeptide crosslinked tetrapeptide (A2pm->D-ala) (middle of chain) → D-Alanine + Two disacharide linked murein units, tetrapeptide corsslinked tetrapeptide (A2pm->D-ala) (middle of chain) | extracellular space | 3.4.16.4 | WP_031555412.1 | -
MDDCP2ex: Murein D,D-carboxypeptidase (murein5px4px4p) (periplasm) | H2O + Three disacharide linked murein units (pentapeptide crosslinked tetrapeptide (A2pm->D-ala) tetrapeptide corsslinked tetrapeptide (A2pm->D-ala)) (middle of chain) → D-Alanine + Three disacharide linked murein units (tetrapeptide crosslinked tetrapeptide (A2pm->D-ala) & tetrapeptide corsslinked tetrapeptide (A2pm->D-ala)) (middle of chain) | extracellular space | 3.4.16.4 | WP_031555412.1 | -
MDDCP3ex: Murein D,D-carboxypeptidase (murein5p5p) (periplasm) | H2O + Two linked disacharide pentapeptide murein units (uncrosslinked, middle of chain) → D-Alanine + Two linked disacharide pentapeptide and tetrapeptide murein units (uncrosslinked, middle of chain) | extracellular space | 3.4.16.4 | WP_031555412.1 | -
MDDCP4ex: Murein D,D-carboxypeptidase (murein5p4p) (periplasm) | H2O + Two linked disacharide pentapeptide and tetrapeptide murein units (uncrosslinked, middle of chain) → D-Alanine + Two linked disacharide tetrapeptide murein units (uncrosslinked, middle of chain) | extracellular space | 3.4.16.4 | WP_031555412.1 | -
MDDCP5ex: Murein D,D-carboxypeptidase (murein5p3p) (periplasm) | H2O + Two linked disacharide pentapeptide and tripeptide murein units (uncrosslinked, middle of chain) → D-Alanine + Two linked disacharide tetrapeptide and tripeptide murein units (uncrosslinked, middle of chain) | extracellular space | 3.4.16.4 | WP_031555412.1 | -
MI1PP: Myo-inositol 1-phosphatase | H2O + 1D-myo-Inositol 1-phosphate → Myo-Inositol + Phosphate | cytosol | 3.1.3.25 | WP_031552069.1 or WP_031553389.1 or WP_031554239.1 or WP_051881309.1 | -
UDCPDP: Undecaprenyl-diphosphatase | H2O + Undecaprenyl diphosphate → H+ + Phosphate + Undecaprenyl phosphate | cytosol | - | WP_031554339.1 | -
UDCPGT: Undecaprenol-phosphate galactosephosphotransferase | 2 H+ + Undecaprenyl phosphate + UDPgalactose → UMP + Undecaprenyl diphosphate galactose | cytosol | - | - | -
GDPMNP: GDP-mannose phyrophosphatase | GDP-D-mannose + H2O → GMP + 2 H+ + D-Mannose 1-phosphate | cytosol | 3.6.1.21 | - | -
MAN1PT2: Mannose-1-phosphate guanylyltransferase (GDP) | GDP + H+ + D-Mannose 1-phosphate → GDP-D-mannose + Phosphate | cytosol | 2.7.7.22 | WP_036766294.1 | -

Genes: WP_051881454.1, WP_081871564.1, WP_031553263.1, WP_031554902.1, WP_031555347.1, WP_031555523.1, WP_031549692.1, WP_031550095.1, WP_031550940.1, WP_031553269.1, WP_031552447.1, WP_051881319.1, WP_031553266.1, WP_031551062.1, WP_031550100.1, WP_031552890.1, WP_031553973.1, WP_031550150.1, WP_031552777.1, WP_031554561.1, WP_031555144.1, WP_036767059.1, WP_051881897.1, WP_031552720.1, WP_031554589.1, WP_031549746.1, WP_081871403.1, WP_031551389.1, WP_031554591.1, WP_036766294.1, WP_031555412.1, WP_031552069.1, WP_031553389.1, WP_031554239.1, WP_051881309.1, WP_031551078.1, WP_031554217.1, WP_051881457.1, WP_031550128.1, WP_031550125.1, WP_051881418.1, WP_081871383.1, WP_081871561.1, WP_081871624.1, WP_031551084.1, WP_031551612.1, WP_051881565.1, WP_031554580.1, WP_031551067.1, WP_031551064.1, WP_031554339.1, WP_031549757.1, WP_031551081.1